Organism: Psilocybe cyanescens. Proteins placed by automatic annotation (unreviewed entries).

Other members. Genes: CVT25_010317 (A0A409VNS3), CVT25_008725 (A0A409XNI3), CVT25_004487 (A0A409XRI0), CVT25_004420 (A0A409XW00)

Pathway: oxidative phosphorylation (energy metabolism) in Psilocybe cyanescens.
